Pathway: Protein export - Paenibacillus cellulosilyticus
KEGG pathway pcel03060
Organism: Paenibacillus cellulosilyticus (Prokaryotes > Bacteria > Bacilli > Paenibacillus)
Projected from a reference pathway through KEGG orthologs, so not all of it need apply to this organism.
Class: Genetic Information Processing > Folding, sorting and degradation

The protein export is the active transport of proteins from the cytoplasm to the exterior of the cell, or to the periplasmic compartment in Gram-negative bacteria. The sec dependent pathway is the general protein export system that transports newly synthesized proteins into or across the cell membrane. The translocation channel is formed from a conserved trimeric membrane protein complex, called the Sec61/SecY complex. The twin-arginine translocation (Tat) pathway is another protein transport system that transports folded proteins in bacteria, archaea, and chloroplasts. Many Tat systems comprise three functionally different membrane proteins, TatA, TatB, and TatC, but TatA and TatE seem to have overlapping functions, with TatA having by far the more important role.

## Genes
* secY (HUB94_26300): preprotein translocase subunit SecY [K03076]
* secE (HUB94_26490): preprotein translocase subunit SecE [K03073]
* secG (HUB94_03790): preprotein translocase subunit SecG [K03075]
* secD (HUB94_19295): protein translocase subunit SecD [K12257]
* yajC (HUB94_19325): preprotein translocase subunit YajC [K03210]
* yidC (HUB94_00830): membrane protein insertase YidC [K03217]
* yidC (HUB94_29480): membrane protein insertase YidC [K03217]
* secA (HUB94_26875): preprotein translocase subunit SecA [K03070; EC 7.4.2.8]
* ffh (HUB94_18895): signal recognition particle protein [K03106; EC 3.6.5.4]
* ffs (HUB94_03520): signal recognition particle sRNA large type [K01983]
* ftsY (HUB94_18905): signal recognition particle-docking protein FtsY [K03110]
* tatA (HUB94_16155): twin-arginine translocase TatA/TatE family subunit [K03116]
* HUB94_23560: twin-arginine translocase TatA/TatE family subunit [K03116]
* tatC (HUB94_16160): twin-arginine translocase subunit TatC [K03118]
* tatC (HUB94_23555): twin-arginine translocase subunit TatC [K03118]
* lepB (HUB94_18865): signal peptidase I [K03100; EC 3.4.21.89]
* lepB (HUB94_05895): signal peptidase I [K03100; EC 3.4.21.89]
* lepB (HUB94_12725): signal peptidase I [K03100; EC 3.4.21.89]
* lspA (HUB94_01270): signal peptidase II [K03101; EC 3.4.23.36]
* lspA (HUB94_11650): signal peptidase II [K03101; EC 3.4.23.36]
